Thyroglobulin with L-Tyrosine (Thyroglobulin, TG, UniProt Q95478)

Organism: Bos taurus

Reactions it takes part in
Thyroglobulin with L-Tyrosine + Iodide + Hydrogen peroxide => [thyroglobulin]-3-iodo-L-tyrosine + Water; catalysed by Thyroid peroxidase

Function
Precursor of the iodinated thyroid hormones thyroxine (T4) and triiodothyronine (T3).